Phosphatidylglycerol biosynthesis in Priestia koreensis

Class: Phospholipid metabolism. Proteins placed by automatic annotation (unreviewed entries).

Sub-pathway: phosphatidylglycerol from CDP-diacylglycerol
Step 1 of 2: CDP-diacylglycerol--glycerol-3-phosphate 1-phosphatidyltransferase (EC 2.7.8.5). Genes: AMD01_11965 (A0A0M0L638)
  a CDP-1,2-diacyl-sn-glycerol + sn-glycerol 3-phosphate = a 1,2-diacyl-sn-glycero-3-phospho-(1'-sn-glycero-3'-phosphate) + CMP + H(+) [RHEA:12593]
